Thiamine diphosphate biosynthesis in Fusarium circinatum

Class: Cofactor biosynthesis. Proteins placed by automatic annotation (unreviewed entries).

Sub-pathway: thiamine diphosphate from thiamine
Step 1 of 1: thiamine diphosphokinase (EC 2.7.6.2). Genes: FCIRC_6487 (A0A8H5TZR9)
  thiamine + ATP = thiamine diphosphate + AMP + H(+) [RHEA:11576]

Sub-pathway: thiamine phosphate from 4-amino-2-methyl-5-diphosphomethylpyrimidine and 4-methyl-5-(2-phosphoethyl)-thiazole
Step 1 of 1: thiamine phosphate synthase (EC 2.5.1.3); hydroxyethylthiazole kinase (EC 2.7.1.50). Genes: FCIRC_1063 (A0A8H5UJ67)
  2-(2-carboxy-4-methylthiazol-5-yl)ethyl phosphate + 4-amino-2-methyl-5-(diphosphooxymethyl)pyrimidine + 2 H(+) = thiamine phosphate + CO2 + diphosphate [RHEA:47848]
  2-[(2R,5Z)-2-carboxy-4-methylthiazol-5(2H)-ylidene]ethyl phosphate + 4-amino-2-methyl-5-(diphosphooxymethyl)pyrimidine + 2 H(+) = thiamine phosphate + CO2 + diphosphate [RHEA:47844]
  4-methyl-5-(2-phosphooxyethyl)-thiazole + 4-amino-2-methyl-5-(diphosphooxymethyl)pyrimidine + H(+) = thiamine phosphate + diphosphate [RHEA:22328]
  5-(2-hydroxyethyl)-4-methylthiazole + ATP = 4-methyl-5-(2-phosphooxyethyl)-thiazole + ADP + H(+) [RHEA:24212]

Not placed at a step:
Member. Genes: FCIRC_2313 (A0A8H5UK38)
  N(6)-(pyridoxal phosphate)-L-lysyl-[4-amino-5-hydroxymethyl-2-methylpyrimidine phosphate synthase] + L-histidyl-[4-amino-5-hydroxymethyl-2-methylpyrimidine phosphate synthase] + 2 Fe(3+) + 4 H2O = L-lysyl-[4-amino-5-hydroxymethyl-2-methylpyrimidine phosphate synthase] + (2S)-2-amino-5-hydroxy-4-oxopentanoyl-[4-amino-5-hydroxymethyl-2-methylpyrimidine phosphate synthase] + 4-amino-2-methyl-5-(phosphooxymethyl)pyrimidine + 3-oxopropanoate + 2 Fe(2+) + 2 H(+) [RHEA:65756]
